Protein homeostasis > ubiquitin-proteasome system > membrane-associated protein degradation > inner nuclear membrane-associated protein degradation (INMAD) > substrate-to-CDC48 bridging factor (PUX3/4/5)
Marchantia polymorpha, MapMan bin assignment (MapMan store resource 538)

Identifier: 19.2.4.5.1
Parent bin: Protein homeostasis > ubiquitin-proteasome system > membrane-associated protein degradation > inner nuclear membrane-associated protein degradation (INMAD)

Genes assigned to this bin (1):
- mapoly0101s0027
